Pathway: Glycine, serine and threonine metabolism - Pseudomonas khavaziana
KEGG pathway pkv00260
Organism: Pseudomonas khavaziana (Prokaryotes > Bacteria > other Gammaproteobacteria > Pseudomonas)
Genes are placed on KEGG's reference pathway by orthology. The organism may not use every step.
Only part of this genome's gene assignments is listed here.
Class: Metabolism > Amino acid metabolism

Serine is derived from 3-phospho-D-glycerate, an intermediate of glycolysis, and glycine is derived from serine. Threonine is an essential amino acid, which animals cannot synthesize. In bacteria and plants, threonine is derived from aspartate.

Betaine degradation, bacteria, betaine => pyruvate (module M00975, complete in this genome):
(1) Betaine => N,N-Dimethylglycine. Betaine + NADH + H+ + Oxygen <=> N,N-Dimethylglycine + NAD+ + Formaldehyde + H2O (R13016, EC 1.14.13.251). Catalysed by glycine betaine monooxygenase A: gbcA (QYQ93_26940); glycine betaine monooxygenase B: gbcB (QYQ93_26935).
(2) N,N-Dimethylglycine => Sarcosine. N,N-Dimethylglycine + 2 Oxidized ferredoxin + H2O <=> Sarcosine + Formaldehyde + 2 Reduced ferredoxin + 2 H+ (R13028, EC 1.5.7.3). Catalysed by N,N-dimethylglycine/sarcosine dehydrogenase: dgcA (QYQ93_26965); N,N-dimethylglycine/sarcosine dehydrogenase ferredoxin subunit: dgcB (QYQ93_26960).
(3) Sarcosine => Glycine. Sarcosine + H2O + Oxygen <=> Glycine + Formaldehyde + Hydrogen peroxide (R00610, EC 1.5.3.1). Catalysed by sarcosine oxidase, subunit gamma: soxG (QYQ93_26890). Alternatively: Sarcosine + Tetrahydrofolate + Oxygen <=> Glycine + 5,10-Methylenetetrahydrofolate + Hydrogen peroxide (R12967, EC 1.5.3.24). Catalysed by sarcosine oxidase, subunit gamma: soxG. Alternatively: Sarcosine + 2 Oxidized ferredoxin + H2O <=> Glycine + Formaldehyde + 2 Reduced ferredoxin + 2 H+ (R13029, EC 1.5.7.3). Catalysed by N,N-dimethylglycine/sarcosine dehydrogenase: dgcA; N,N-dimethylglycine/sarcosine dehydrogenase ferredoxin subunit: dgcB.
(4) Glycine <=> L-Serine. 5,10-Methylenetetrahydrofolate + Glycine + H2O <=> Tetrahydrofolate + L-Serine (R00945, EC 2.1.2.1). Catalysed by glycine hydroxymethyltransferase: glyA (QYQ93_25115), glyA (QYQ93_26910).
(5) L-Serine => Pyruvate. L-Serine <=> Pyruvate + Ammonia (R00220, EC 4.3.1.19). Catalysed by threonine dehydratase: ilvA (QYQ93_27785).

Serine biosynthesis, glycerate-3P => serine (module M00020, complete in this genome):
(1) 3-Phospho-D-glycerate <=> 3-Phosphonooxypyruvate. 3-Phospho-D-glycerate + NAD+ <=> 3-Phosphonooxypyruvate + NADH + H+ (R01513, EC 1.1.1.95). Catalysed by D-3-phosphoglycerate dehydrogenase / 2-oxoglutarate reductase: serA (QYQ93_27825).
(2) 3-Phosphonooxypyruvate <=> O-Phospho-L-serine. O-Phospho-L-serine + 2-Oxoglutarate <=> 3-Phosphonooxypyruvate + L-Glutamate (R04173, EC 2.6.1.52). Catalysed by phosphoserine aminotransferase: serC (QYQ93_09080).
(3) O-Phospho-L-serine => L-Serine. O-Phospho-L-serine + H2O <=> L-Serine + Orthophosphate (R00582, EC 3.1.3.3). Catalysed by phosphoserine phosphatase: serB (QYQ93_03385); phosphoserine / homoserine phosphotransferase: thrH (QYQ93_21655).

Betaine biosynthesis, choline => betaine (module M00555, complete in this genome):
(1) Choline => Betaine aldehyde. Choline + Acceptor <=> Betaine aldehyde + Reduced acceptor (R01025, EC 1.1.99.1). Catalysed by choline dehydrogenase: betA (QYQ93_27070).
(2) Betaine aldehyde => Betaine. Betaine aldehyde + NAD+ + H2O <=> Betaine + NADH + 2 H+ (R02565, EC 1.2.1.8). Catalysed by betaine-aldehyde dehydrogenase: betB (QYQ93_27065). Alternatively: Betaine aldehyde + NADP+ + H2O <=> Betaine + NADPH + 2 H+ (R02566, EC 1.2.1.8). Catalysed by betaine-aldehyde dehydrogenase: betB.

Glycine cleavage system (module M00621, complete in this genome):
(1) Glycine + Lipoylprotein <=> [Protein]-S8-aminomethyldihydrolipoyllysine + CO2 (R03425, EC 1.4.4.2). Catalysed by glycine cleavage system P protein (glycine dehydrogenase): gcvP (QYQ93_23090).
(2) [Protein]-S8-aminomethyldihydrolipoyllysine + Tetrahydrofolate <=> Dihydrolipoylprotein + 5,10-Methylenetetrahydrofolate + Ammonia (R04125, EC 2.1.2.10). Catalysed by glycine cleavage system T protein (aminomethyltransferase): gcvT (QYQ93_23095), gcvT (QYQ93_28030).
(3) Dihydrolipoylprotein => Lipoylprotein. Dihydrolipoylprotein + NAD+ <=> Lipoylprotein + NADH + H+ (R03815, EC 1.8.1.4). Catalysed by dihydrolipoyl dehydrogenase: lpdA (QYQ93_09875), lpdA (QYQ93_18500).
(4) From the substrate of step 2: Glycine + Tetrahydrofolate => Ammonia + 5,10-Methylenetetrahydrofolate. Glycine + Tetrahydrofolate + NAD+ <=> 5,10-Methylenetetrahydrofolate + Ammonia + CO2 + NADH + H+ (R01221, EC 1.4.1.27). Catalysed by glycine cleavage system P protein (glycine dehydrogenase): gcvP; dihydrolipoyl dehydrogenase: lpdA; glycine cleavage system T protein (aminomethyltransferase): gcvT; glycine cleavage system H protein: gcvH (QYQ93_23085), gcvH (QYQ93_28025).

Threonine biosynthesis, aspartate => homoserine => threonine (module M00018, partly present):
(1) L-Aspartate => 4-Phospho-L-aspartate. Reaction R00480.
(2) 4-Phospho-L-aspartate => L-Aspartate 4-semialdehyde. L-Aspartate 4-semialdehyde + Orthophosphate + NADP+ <=> 4-Phospho-L-aspartate + NADPH + H+ (R02291, EC 1.2.1.11). Catalysed by aspartate-semialdehyde dehydrogenase: asd (QYQ93_19425).
(3) L-Aspartate 4-semialdehyde <=> L-Homoserine. Reaction R01773 or R01775.
(4) L-Homoserine => O-Phospho-L-homoserine. ATP + L-Homoserine <=> ADP + O-Phospho-L-homoserine (R01771, EC 2.7.1.39). Catalysed by phosphoserine / homoserine phosphotransferase: thrH.
(5) O-Phospho-L-homoserine => L-Threonine. O-Phospho-L-homoserine + H2O <=> L-Threonine + Orthophosphate (R01466, EC 4.2.3.1). Catalysed by threonine synthase: thrC (QYQ93_23645).

Further reactions:
- L-Aspartate 4-semialdehyde => L-2,4-Diaminobutanoate. L-Glutamate + L-Aspartate 4-semialdehyde <=> 2-Oxoglutarate + L-2,4-Diaminobutanoate (R06977, EC 2.6.1.76). Catalysed by diaminobutyrate-2-oxoglutarate transaminase: ectB (QYQ93_01820).
- L-Threonine => 2-Oxobutanoate. L-Threonine <=> 2-Oxobutanoate + Ammonia (R00996, EC 4.3.1.19). Catalysed by threonine dehydratase: ilvA.
- L-Serine => Phosphatidylserine. CDP-diacylglycerol + L-Serine <=> CMP + Phosphatidylserine (R01800, EC 2.7.8.8). Catalysed by CDP-diacylglycerol---serine O-phosphatidyltransferase: pssA (QYQ93_13895); CDP-diacylglycerol---serine O-phosphatidyltransferase: pssA (QYQ93_24550).
- L-Serine => L-Tryptophan. L-Serine + Indoleglycerol phosphate <=> L-Tryptophan + D-Glyceraldehyde 3-phosphate + H2O (R02722, EC 4.2.1.20). Catalysed by tryptophan synthase alpha chain: trpA (QYQ93_01105).
- D-Glycerate => 2-Phospho-D-glycerate. D-Glycerate + ATP <=> 2-Phospho-D-glycerate + ADP (R08572, EC 2.7.1.165). Catalysed by glycerate 2-kinase: QYQ93_14945.
- 2-Phospho-D-glycerate <=> 3-Phospho-D-glycerate (R01518, EC 5.4.2.12). Catalysed by 2,3-bisphosphoglycerate-independent phosphoglycerate mutase: gpmI (QYQ93_02580).

Modules complete in this genome:
- Serine biosynthesis, glycerate-3P => serine (M00020)
- Betaine biosynthesis, choline => betaine (M00555)
- Glycine cleavage system (M00621)
- Betaine degradation, bacteria, betaine => pyruvate (M00975)
